Fructose and mannose metabolism - Ferrigenium kumadai
KEGG pathway fku00051
Organism: Ferrigenium kumadai (Prokaryotes > Bacteria > Betaproteobacteria > Ferrigenium)
Projected from a reference pathway through KEGG orthologs, so not all of it need apply to this organism.
Class: Metabolism > Carbohydrate metabolism

Reactions
  D-Mannose 6-phosphate <=> D-Mannose 1-phosphate (R01818, EC 5.4.2.8). Catalysed by phosphomannomutase / phosphoglucomutase: pgm_1 (FGKAn22_08580).
  D-Fructose 6-phosphate => D-Fructose 1,6-bisphosphate. ATP + D-Fructose 6-phosphate <=> ADP + D-Fructose 1,6-bisphosphate (R00756, EC 2.7.1.11). Catalysed by ATP-dependent phosphofructokinase / diphosphate-dependent phosphofructokinase: pfp (FGKAn22_09390).
  D-Fructose 1,6-bisphosphate => D-Fructose 6-phosphate. D-Fructose 1,6-bisphosphate + H2O <=> D-Fructose 6-phosphate + Orthophosphate (R00762, EC 3.1.3.11). Catalysed by fructose-1,6-bisphosphatase I: fbp (FGKAn22_00310).
  D-Fructose 6-phosphate <=> D-Fructose 1,6-bisphosphate. Diphosphate + D-Fructose 6-phosphate <=> Orthophosphate + D-Fructose 1,6-bisphosphate (R00764, EC 2.7.1.90). Catalysed by ATP-dependent phosphofructokinase / diphosphate-dependent phosphofructokinase: pfp.
  D-Fructose 1,6-bisphosphate <=> D-Glyceraldehyde 3-phosphate. D-Fructose 1,6-bisphosphate <=> Glycerone phosphate + D-Glyceraldehyde 3-phosphate (R01068, EC 4.1.2.13). Catalysed by fructose-bisphosphate aldolase, class II: FGKAn22_00200; fructose-bisphosphate aldolase, class I: FGKAn22_14920.
  D-Glyceraldehyde 3-phosphate <=> Glycerone phosphate (R01015, EC 5.3.1.1). Catalysed by triosephosphate isomerase (TIM): tpiA (FGKAn22_07380).
  D-Fructose 1-phosphate <=> Glycerone phosphate + D-Glyceraldehyde (R02568, EC 4.1.2.13). Catalysed by fructose-bisphosphate aldolase, class II: FGKAn22_00200; fructose-bisphosphate aldolase, class I: FGKAn22_14920.
  D-Mannose => D-Mannose 6-phosphate. Protein N(pi)-phospho-L-histidine + D-Mannose <=> Protein histidine + D-Mannose 6-phosphate (R02630, EC 2.7.1.191). Catalysed by mannose PTS system EIIA component: FGKAn22_00730.
  L-Fuculose 1-phosphate => (S)-Lactaldehyde + Glycerone phosphate. L-Fuculose 1-phosphate <=> Glycerone phosphate + (S)-Lactaldehyde (R02262, EC 4.1.2.17). Catalysed by L-fuculose-phosphate aldolase: FGKAn22_16130.

Compounds on the reference map, across all species
D-Fructose 6-phosphate; D-Fructose; GDP-mannose; Glycerone phosphate; D-Glyceraldehyde 3-phosphate; D-Mannose; (S)-Lactate; L-Sorbose; alpha-D-Glucose; D-Mannose 6-phosphate; GDP-L-fucose; D-Fructose 1,6-bisphosphate; Mannitol; (S)-Lactaldehyde; Mannan; L-Rhamnose; D-Glyceraldehyde; D-Mannose 1-phosphate; D-Mannitol 1-phosphate; beta-D-Fructose 2,6-bisphosphate; D-Sorbitol; L-Rhamnulose; GDP-D-mannuronate; L-Fucose; D-Fructose 1-phosphate; Sorbitol 6-phosphate; L-Fuculose 1-phosphate; L-Rhamnulose 1-phosphate; GDP-4-dehydro-6-deoxy-D-mannose; Fructan; D-Allose; L-Fuconate; L-Fuculose; (Alginate)n; L-Rhamnonate; L-Rhamnofuranose; 1,4-beta-D-Mannan; Sorbose 1-phosphate; D-Allose 6-phosphate; GDP-6-deoxy-D-talose; L-Fucose 1-phosphate; L-Rhamnono-1,4-lactone; GDP-6-deoxy-D-mannose; beta-D-Fructose 2-phosphate; 2-Dehydro-3-deoxy-L-fuconate; 2-Dehydro-3-deoxy-L-rhamnonate; (beta-D-Mannuronate)n; Oligouronide with 4-deoxy-alpha-L-erythro-hex-4-enopyranuronosyl group; ADP-mannose; 2-(alpha-D-Mannosyl)-3-phosphoglycerate; 2-O-(alpha-D-Mannosyl)-D-glycerate; L-Fucono-1,5-lactone; D-Allulose 6-phosphate; 2,4-Diketo-3-deoxy-L-fuconate; beta-L-Fucopyranose

Related pathways
  Glycolysis / Gluconeogenesis; Galactose metabolism; Ascorbate and aldarate metabolism; Amino sugar and nucleotide sugar metabolism; Pyruvate metabolism
